16 > 1 > 4 > 6 > 1 > 2
Solanum tuberosum, MapMan bin assignment (Mercator4 v7, UniTato)

Identifier: 16.1.4.6.1.2
Parent bin: RNA homeostasis > mRNA degradation > Exosome RNA surveillance complex > exoribonuclease activities > RRP6 exoribonuclease activity

Genes assigned to this bin (1):
- Soltu.DM.07G004570
